Corticotropin Activation of Cortisol Production (SMP0108120, PW109161)

Organism: Mus musculus
Category: Protein Pathway / Protein/Peptide Hormone-Mediated; Stress-Activated Signaling; Neurological Signaling; Kinase Signaling; Cellular Response

Reactions
1. Transport: Pro-opiomelanocortin (Pomc) [Extracellular Space] => Pro-opiomelanocortin (Pomc) [Cytosol]; transporter: Adrenocorticotropic hormone receptor (Mc2r)
2. Adrenocorticotropic hormone receptor (Mc2r) + Guanosine triphosphate => Unknown + Guanosine diphosphate + Guanine nucleotide-binding protein gamma-beta (Gngt1, Gnb1) + Adrenocorticotropic hormone receptor (Mc2r); catalysed by Guanine nucleotide-binding protein alpha-beta-gamma (Gngt1, Gnas, Gnb1); in Cytosol
3. Adenosine triphosphate => Pyrophosphate + cAMP; catalysed by Adenylate cyclase type 2 (Adcy2); EC 4.6.1.1; in Cytosol
4. cAMP => cAMP-dependent protein kinase catalytic subunit beta (Prkacb) + cAMP; catalysed by cAMP-dependent protein kinase catalytic subunit beta (Prkacb); EC 2.7.11.11; in Cytosol

Linked pathways
Steroidogenesis (SMP0000130) via cAMP-dependent protein kinase catalytic subunit beta, Cortisol

Proteins
Pro-opiomelanocortin (Pomc, Q544U4); Adrenocorticotropic hormone receptor (Mc2r, Q64326); Adenylate cyclase type 2 (Adcy2, Q80TL1); Guanine nucleotide-binding protein G(s) subunit alpha isoforms short (Gnas, Q9Z1R7); Guanine nucleotide-binding protein G(I)/G(S)/G(T) subunit beta-1 (Gnb1, P62874); Guanine nucleotide-binding protein G(T) subunit gamma-T1 (Gngt1, Q9CR01); cAMP-dependent protein kinase catalytic subunit beta (Prkacb, Q3UTH5)

Metabolites
Adenosine triphosphate; Cortisol; Guanosine diphosphate; Guanosine triphosphate; Pyrophosphate; cAMP

Summary
Corticotropin, also known as ACTH or adrenocorticotropic hormone, is a peptide tropic hormone synthesized by the anterior pituitary gland in response to the release of corticotropin-releasing hormone (CRH) from the hypothalamus. It is produced from the cleavage of pre-pro-opiomelanocortin by various endopeptidases, along with other physiologically active peptide fragments such as β-lipotropin, γ-lipotropin, melanocyte-stimulating hormone (MSH), and β-endorphin. As an essential component of the hypothalamic-pituitary-adrenal axis, corticotropin is primarily responsible for increasing the adrenal cortex production of cortisol in response to stress. The ACTH receptor activates G(s) proteins which lead to the activation of adenylyl cyclase which produces the secondary messenger cAMP. cAMP activates pKA (protein kinase A) which phosphorylates downstream effectors that lead to androgen and cortisol production.

References
PMID 3093273, PMID 3131741, PMID 3127824, PMID 10819326, PMID 10931946, PMID 11714923, PMID 27108799, PMID 3095147, PMID 16710414, PMID 2342480, PMID 17974005